Lysinibacillus sphaericus LMG 22257

Carbohydrate-active enzymes of this genome, by CAZy family (locus or protein name [GenBank protein]).
Taxonomy ID: 1421
Lineage: cellular organisms; Bacteria; Bacillati; Bacillota; Bacilli; Caryophanales; Bacillaceae; Lysinibacillus
Glycoside Hydrolases (GH) in 10 proteins; GlycosylTransferases (GT) in 15 proteins; Carbohydrate Esterases (CE) in 5 proteins; Carbohydrate-Binding Modules (CBM) in 9 proteins

GH13 (1): BI350_13620 [AOV08470.1]
GH23 (1): BI350_13495 [AOV08448.1]
GH28 (1): BI350_14430 [AOV08612.1]
GH65 (2): BI350_14265 [AOV09261.1]; BI350_14295 [AOV08587.1]
GH73 (1): BI350_15255 [AOV08766.1]
GH105 (1): BI350_14480 [AOV08620.1]
GHnc (1): BI350_09655 [AOV07770.1]
GT4 (4): BI350_11230 [AOV08050.1]; BI350_14075 [AOV08549.1]; BI350_15320 [AOV08778.1]; BI350_15340 [AOV08782.1]
GT26 (1): BI350_15415 [AOV08797.1]
GT28 (1): BI350_09235 [AOV07697.1]
GT51 (5): BI350_11165 [AOV08040.1]; BI350_05070 [AOV07004.1]; BI350_15840 [AOV08873.1]; BI350_08185 [AOV09162.1]; BI350_06395 [AOV07206.1]
GT119 (2): BI350_13120 [AOV08383.1]; BI350_02935 [AOV06663.1]
GT121 (1): BI350_15345 [AOV08783.1]
GTnc (1): BI350_16020 [AOV08907.1]
CE4 (3): BI350_04015 [AOV06833.1]; BI350_06745 [AOV07266.1]; BI350_11745 [AOV08145.1]
CE9 (1): BI350_11850 (fragment) [AOV08162.1]
CE12 (1): BI350_14380 [AOV08603.1]
CBM50 (4): BI350_01275 [AOV06372.1]; BI350_08780 [AOV07619.1]; BI350_06235 [AOV07177.1]; BI350_11425 [AOV08088.1]
CBM50+CBM50 (1): BI350_05700 [AOV07089.1]
CBM50+CBM50+CBM50 (2): BI350_11815 [AOV08156.1]; BI350_15185 [AOV08754.1]
CBM50+CBM50+GH18 (2): BI350_09385 [AOV07723.1]; BI350_05775 [AOV09111.1]